A KEGG organism pathway
Organism: Streptomyces vietnamensis (Prokaryotes > Bacteria > Actinomycetota > Streptomyces)
Derived from the reference map by orthology, which does not show that the pathway is active here.

## Reaction sequence 1
1. L-Methionine => S-Adenosyl-L-methionine. Orthophosphate + Diphosphate + S-Adenosyl-L-methionine <=> ATP + L-Methionine + H2O (R00177, EC 2.5.1.6). Catalysed by S-adenosylmethionine synthetase: SVTN_03355, SVTN_06735, SVTN_21125.
2. S-Adenosyl-L-methionine => S-Adenosyl-L-homocysteine. S-Adenosyl-L-methionine + DNA cytosine <=> S-Adenosyl-L-homocysteine + 5-Methylcytosine in DNA (R04858, EC 2.1.1.37). Catalysed by DNA (cytosine-5)-methyltransferase 1: SVTN_14095, SVTN_14100.
3. S-Adenosyl-L-homocysteine => L-Homocysteine. S-Adenosyl-L-homocysteine + H2O <=> Adenosine + L-Homocysteine (R00192, EC 3.13.2.1). Catalysed by adenosylhomocysteinase: SVTN_03335, SVTN_14750, SVTN_21145.
4. L-Serine + L-Homocysteine => L-Cystathionine. L-Serine + L-Homocysteine <=> L-Cystathionine + H2O (R01290, EC 4.2.1.22). Catalysed by cystathionine beta-synthase: SVTN_15040.

## Reaction sequence 2 (genes listed for only part of it)
1. L-Aspartate => 4-Phospho-L-aspartate. ATP + L-Aspartate <=> ADP + 4-Phospho-L-aspartate (R00480, EC 2.7.2.4). Catalysed by aspartate kinase: SVTN_17485.
2. 4-Phospho-L-aspartate => L-Aspartate 4-semialdehyde. L-Aspartate 4-semialdehyde + Orthophosphate + NADP+ <=> 4-Phospho-L-aspartate + NADPH + H+ (R02291, EC 1.2.1.11). Catalysed by aspartate-semialdehyde dehydrogenase: SVTN_13085, SVTN_17480.
3. L-Aspartate 4-semialdehyde <=> L-Homoserine. L-Homoserine + NAD+ <=> L-Aspartate 4-semialdehyde + NADH + H+ (R01773, EC 1.1.1.3). Catalysed by homoserine dehydrogenase: SVTN_25805. Alternatively: L-Homoserine + NADP+ <=> L-Aspartate 4-semialdehyde + NADPH + H+ (R01775, EC 1.1.1.3). Catalysed by homoserine dehydrogenase: SVTN_25805.
4. L-Homoserine <=> O-Succinyl-L-homoserine. Reaction R01777. No gene is listed for this step.
5. O-Succinyl-L-homoserine => L-Cystathionine. O-Succinyl-L-homoserine + L-Cysteine <=> L-Cystathionine + Succinate (R03260, EC 2.5.1.48). Catalysed by cystathionine gamma-synthase: SVTN_23970.
6. From the product of step 3: L-Homoserine => O-Phospho-L-homoserine. ATP + L-Homoserine <=> ADP + O-Phospho-L-homoserine (R01771, EC 2.7.1.39). Catalysed by homoserine kinase: SVTN_25815.
7. O-Phospho-L-homoserine => L-Cystathionine. Reaction R13363. No gene is listed for this step.
8. L-Cystathionine => L-Homocysteine. L-Cystathionine + H2O <=> L-Homocysteine + Ammonia + Pyruvate (R01286, EC 4.4.1.13). Catalysed by cysteine-S-conjugate beta-lyase: SVTN_17680.
9. L-Homocysteine => L-Methionine. 5-Methyltetrahydrofolate + L-Homocysteine <=> Tetrahydrofolate + L-Methionine (R00946, EC 2.1.1.13). Catalysed by 5-methyltetrahydrofolate--homocysteine methyltransferase: SVTN_03345, SVTN_07715, SVTN_21135.

## Further reactions
- S-Adenosylmethioninamine => 5'-Methylthioadenosine. S-Adenosylmethioninamine + Putrescine <=> 5'-Methylthioadenosine + Spermidine (R01920, EC 2.5.1.16). Catalysed by spermidine synthase: SVTN_17705.
- 5'-Methylthioadenosine => 5-Methylthio-D-ribose. 5'-Methylthioadenosine + H2O <=> Adenine + 5-Methylthio-D-ribose (R01401, EC 3.2.2.9). Catalysed by adenosylhomocysteine nucleosidase: SVTN_38220.
- 5'-Methylthioadenosine => S-Methyl-5-thio-D-ribose 1-phosphate. 5'-Methylthioadenosine + Orthophosphate <=> Adenine + S-Methyl-5-thio-D-ribose 1-phosphate (R01402, EC 2.4.2.28). Catalysed by 5'-methylthioadenosine phosphorylase: SVTN_15920; purine-nucleoside/S-methyl-5'-thioadenosine phosphorylase / adenosine deaminase: SVTN_10095.
- S-Adenosyl-L-homocysteine => S-Ribosyl-L-homocysteine. S-Adenosyl-L-homocysteine + H2O <=> S-Ribosyl-L-homocysteine + Adenine (R00194, EC 3.2.2.9). Catalysed by adenosylhomocysteine nucleosidase: SVTN_38220.
- L-Cystathionine <=> L-Cysteine. L-Cystathionine + H2O <=> L-Cysteine + Ammonia + 2-Oxobutanoate (R01001, EC 4.4.1.1). Catalysed by cystathionine gamma-lyase: SVTN_19165.
- O-Acetyl-L-serine + Hydrogen sulfide => L-Cysteine. O-Acetyl-L-serine + Hydrogen sulfide <=> L-Cysteine + Acetate (R00897, EC 2.5.1.47). Catalysed by cysteine synthase: SVTN_04780.
- L-Methionine => Methanethiol. L-Methionine + H2O <=> Methanethiol + Ammonia + 2-Oxobutanoate (R00654, EC 4.4.1.11). Catalysed by methionine-gamma-lyase: SVTN_05740, SVTN_21085.
- L-Homocysteine => L-Methionine. S-Methyl-L-methionine + L-Homocysteine <=> 2 L-Methionine (R11063, EC 2.1.1.10). Catalysed by homocysteine S-methyltransferase: SVTN_28930.
- O-Acetyl-L-homoserine => L-Homocysteine. O-Acetyl-L-homoserine + Thiosulfate + Thioredoxin + H+ <=> L-Homocysteine + Sulfite + Thioredoxin disulfide + Acetate (R02026). Catalysed by cystathionine gamma-synthase: SVTN_23970.
- O-Acetyl-L-homoserine => L-Cystathionine. O-Acetyl-L-homoserine + L-Cysteine <=> L-Cystathionine + Acetate (R03217, EC 2.5.1.48). Catalysed by cystathionine gamma-synthase: SVTN_23970.
- O-Succinyl-L-homoserine => 2-Oxobutanoate. O-Succinyl-L-homoserine + H2O <=> 2-Oxobutanoate + Succinate + Ammonia (R00999, EC 2.5.1.48). Catalysed by cystathionine gamma-synthase: SVTN_23970.
- 2-Oxobutanoate <=> (S)-2-Aminobutanoate. (S)-2-Aminobutanoate + 2-Oxoglutarate <=> 2-Oxobutanoate + L-Glutamate (R10991, EC 2.6.1.42). Catalysed by branched-chain amino acid aminotransferase: SVTN_07095, SVTN_15840, SVTN_22075, SVTN_26755.
- (S)-2-Aminobutanoate => gamma-L-Glutamyl-L-2-aminobutyrate. ATP + L-Glutamate + (S)-2-Aminobutanoate <=> ADP + Orthophosphate + gamma-L-Glutamyl-L-2-aminobutyrate (R10993, EC 6.3.2.2). Catalysed by glutamate---cysteine ligase: SVTN_34060.
- O-Succinyl-L-homoserine => L-Homocysteine. O-Succinyl-L-homoserine + Hydrogen sulfide <=> L-Homocysteine + Succinate (R01288, EC 2.5.1.48). Catalysed by cystathionine gamma-synthase: SVTN_23970.
- L-Cysteine <=> Pyruvate. L-Cysteine + H2O <=> Hydrogen sulfide + Pyruvate + Ammonia (R00782, EC 4.4.1.1, 4.4.1.13). Catalysed by cystathionine gamma-lyase: SVTN_19165; cysteine-S-conjugate beta-lyase: SVTN_17680.
- 3-Sulfino-L-alanine <=> L-Alanine + Sulfur dioxide (R00863, EC 4.1.1.12). Catalysed by aspartate 4-decarboxylase: SVTN_13840.
- 3-Sulfino-L-alanine => 3-Sulfinylpyruvate. 3-Sulfino-L-alanine + 2-Oxoglutarate <=> 3-Sulfinylpyruvate + L-Glutamate (R02619, EC 2.6.1.1). Catalysed by aspartate aminotransferase: SVTN_22610; aspartate aminotransferase: SVTN_36360.
- Mercaptopyruvate => 3-Mercaptolactate. 3-Mercaptolactate + NAD+ <=> Mercaptopyruvate + NADH + H+ (R03104, EC 1.1.1.27). Catalysed by L-lactate dehydrogenase: SVTN_39630.
- Mercaptopyruvate => Pyruvate. Mercaptopyruvate + Thioredoxin <=> Hydrogen sulfide + Pyruvate + Thioredoxin disulfide (R03105, EC 2.8.1.2). Catalysed by thiosulfate/3-mercaptopyruvate sulfurtransferase: SVTN_20495, SVTN_28285, SVTN_36550.
- L-Cysteine <=> Mercaptopyruvate. L-Cysteine + 2-Oxoglutarate <=> Mercaptopyruvate + Glutamate (R00896, EC 2.6.1.1). Catalysed by aspartate aminotransferase: SVTN_22610; aspartate aminotransferase: SVTN_36360.
- L-Cysteate <=> 3-Sulfopyruvate. L-Cysteate + 2-Oxoglutarate <=> 3-Sulfopyruvate + L-Glutamate (R02433, EC 2.6.1.1). Catalysed by aspartate aminotransferase: SVTN_22610; aspartate aminotransferase: SVTN_36360.
- L-Cysteine <=> D-Cysteine (R00903, EC 5.1.1.10). Catalysed by amino-acid racemase: SVTN_14145.
- D-Cysteine => Pyruvate. D-Cysteine + H2O <=> Hydrogen sulfide + Ammonia + Pyruvate (R01874, EC 4.4.1.15). Catalysed by D-cysteine desulfhydrase: SVTN_36405.
- L-Cystine => Thiocysteine. L-Cystine + H2O <=> Pyruvate + Ammonia + Thiocysteine (R02408, EC 4.4.1.1, 4.4.1.13). Catalysed by cystathionine gamma-lyase: SVTN_19165; cysteine-S-conjugate beta-lyase: SVTN_17680.
- L-Serine => Dehydroalanine. L-Serine <=> Dehydroalanine + H2O (R00590, EC 4.3.1.17). Catalysed by L-serine dehydratase: SVTN_26475, SVTN_37060.
- O-Phospho-L-serine <=> 3-Phosphonooxypyruvate. O-Phospho-L-serine + 2-Oxoglutarate <=> 3-Phosphonooxypyruvate + L-Glutamate (R04173, EC 2.6.1.52). Catalysed by phosphoserine aminotransferase: SVTN_21630.
- 3-Phosphonooxypyruvate <=> 3-Phospho-D-glycerate. 3-Phospho-D-glycerate + NAD+ <=> 3-Phosphonooxypyruvate + NADH + H+ (R01513, EC 1.1.1.95). Catalysed by D-3-phosphoglycerate dehydrogenase / 2-oxoglutarate reductase: SVTN_26680.
- O-Phospho-L-serine => L-Cysteine. O-Phospho-L-serine + Hydrogen sulfide <=> L-Cysteine + Orthophosphate (R07274, EC 2.5.1.47). Catalysed by cysteine synthase: SVTN_04780.
- O-Phospho-L-serine => S-Sulfo-L-cysteine. O-Phospho-L-serine + Thiosulfate <=> S-Sulfo-L-cysteine + Orthophosphate (R12092, EC 2.8.5.1). Catalysed by S-sulfo-L-cysteine synthase (3-phospho-L-serine-dependent): SVTN_20190.
- 1-Aminocyclopropane-1-carboxylate => 2-Oxobutanoate. 1-Aminocyclopropane-1-carboxylate + H2O <=> 2-Oxobutanoate + Ammonia (R00997, EC 3.5.99.7). Catalysed by 1-aminocyclopropane-1-carboxylate deaminase: SVTN_09145.
- (2R)-3-Sulfolactate <=> 3-Sulfopyruvate. (2R)-3-Sulfolactate + NAD+ <=> 3-Sulfopyruvate + NADH + H+ (R07136, EC 1.1.1.37). Catalysed by malate dehydrogenase: SVTN_23400.

The pathway described above: Cysteine and methionine metabolism - Streptomyces vietnamensis
KEGG pathway svt00270
Class: Metabolism > Amino acid metabolism

## Modules complete in this genome
- Methionine degradation (M00035)
- Cysteine biosynthesis, homocysteine + serine => cysteine (M00338)
